Tetrahydrofolate biosynthesis in Thiorhodococcus minor

Class: Cofactor biosynthesis. Proteins placed by automatic annotation (unreviewed entries).

Sub-pathway: 7,8-dihydrofolate from 2-amino-4-hydroxy-6-hydroxymethyl-7,8-dihydropteridine diphosphate and 4-aminobenzoate
Step 1 of 2: dihydropteroate synthase (EC 2.5.1.15). Genes: folP (G3446_03170, A0A6M0JTP0)
  (7,8-dihydropterin-6-yl)methyl diphosphate + 4-aminobenzoate = 7,8-dihydropteroate + diphosphate [RHEA:19949]
Step 2 of 2: tetrahydrofolate synthase (EC 6.3.2.17); dihydrofolate synthase (EC 6.3.2.12). Genes: folC (G3446_10775, A0A6M0K177)
  (6S)-5,6,7,8-tetrahydrofolyl-(gamma-L-Glu)(n) + L-glutamate + ATP = (6S)-5,6,7,8-tetrahydrofolyl-(gamma-L-Glu)(n+1) + ADP + phosphate + H(+) [RHEA:10580]
  7,8-dihydropteroate + L-glutamate + ATP = 7,8-dihydrofolate + ADP + phosphate + H(+) [RHEA:23584]
  (6R)-5,10-methylenetetrahydrofolyl-(gamma-L-Glu)(n) + L-glutamate + ATP = (6R)-5,10-methylenetetrahydrofolyl-(gamma-L-Glu)(n+1) + ADP + phosphate + H(+) [RHEA:51912]
  10-formyltetrahydrofolyl-(gamma-L-Glu)(n) + L-glutamate + ATP = 10-formyltetrahydrofolyl-(gamma-L-Glu)(n+1) + ADP + phosphate + H(+) [RHEA:51904]

Sub-pathway: 5,6,7,8-tetrahydrofolate from 7,8-dihydrofolate
Step 1 of 1: dihydrofolate reductase (EC 1.5.1.3). Genes: G3446_09135 (A0A6M0JX20)
  (6S)-5,6,7,8-tetrahydrofolate + NADP(+) = 7,8-dihydrofolate + NADPH + H(+) [RHEA:15009]

Not placed at a step:
Other members. Genes: folK (G3446_02395, A0A6M0JXC0)
